AGORA2 Rikenella microfusus DSM 15922: Pyrimidine synthesis
Organism: Rikenella microfusus DSM 15922
12 reactions and 15 genes.

- 2 ATP + L-glutamine + H2O + Bicarbonate → 2 ADP + Carbamoyl phosphate + L-glutamate + 2 H+ + phosphate in the cytosol. Carbamoyl-Phosphate Synthase (Glutamine-Hydrolysing) (EC 6.3.5.5), encoded by carB [RIKMI_RS0109310] and carA [RIKMI_RS0109315].
- L-aspartate + Carbamoyl phosphate → N-Carbamoyl-L-aspartate + H+ + phosphate in the cytosol. aspartate carbamoyltransferase (EC 2.1.3.2), encoded by pyrB [RIKMI_RS0111440] or RIKMI_RS0111445.
- (S)-dihydroorotate + H2O ⇌ N-Carbamoyl-L-aspartate + H+ in the cytosol. Dihydroorotase (EC 3.5.2.3), encoded by RIKMI_RS0105125.
- ATP + L-glutamine + H2O + UTP → ADP + CTP + L-glutamate + 2 H+ + phosphate in the cytosol. CTP Synthase (Glutamine) (EC 6.3.4.2), encoded by RIKMI_RS0100110.
- (S)-dihydroorotate + Ubiquinone-8 → Orotate + Ubiquinol-8 in the cytosol. dihydoorotic acid dehydrogenase (quinone8) (EC 1.3.5.2), encoded by RIKMI_RS0109010.
- Orotate + 5-Phospho-alpha-D-ribose 1-diphosphate → Orotidine 5-phosphate + Diphosphate in the cytosol. Orotidine-5-phosphate pyrophosphate phosphoribosyltransferase (EC 2.4.2.10), encoded by pyrE [RIKMI_RS0106875].
- H+ + Orotidine 5-phosphate → CO2 + UMP in the cytosol. Orotidine-5-Phosphate Decarboxylase (EC 4.1.1.23), encoded by pyrF [RIKMI_RS0108250].
- (S)-dihydroorotate + Menaquinone 8 → Menaquinol 8 + Orotate in the cytosol. dihydroorotic acid (menaquinone-8) (EC 1.3.5.2), encoded by RIKMI_RS0109010.
- ATP + Uridine → ADP + H+ + UMP in the cytosol. Uridine Kinase (ATP:Uridine) (EC 2.7.1.213, 2.7.1.48), encoded by RIKMI_RS0101140.
- GTP + Uridine → GDP + H+ + UMP in the cytosol. uridine kinase (GTP:Uridine) (EC 2.7.1.48), encoded by RIKMI_RS0101140.
- ITP(3-) + Uridine → H+ + IDP(3-) + UMP in the cytosol. uridine kinase (ITP:Uridine) (EC 2.7.1.48), encoded by RIKMI_RS0101140.
- alpha-D-Ribose 5-phosphate + uracil ⇌ H2O + Pseudouridine 5-phosphate in the cytosol. yUMP synthetase (EC 4.2.1.70), encoded by (truB [RIKMI_RS13390] and truA [RIKMI_RS0111505]) or ((RIKMI_RS0101395 or RIKMI_RS0111170) and unknown genes and RIKMI_RS14120).

Genes: pyrB, RIKMI_RS0111445, carB, carA, RIKMI_RS0100110, RIKMI_RS0109010, RIKMI_RS0105125, pyrF, pyrE, RIKMI_RS0101140, truB, truA, RIKMI_RS0101395, RIKMI_RS0111170, RIKMI_RS14120